GDP-alpha-D-mannose biosynthesis in Rhipidura dahli

Class: Nucleotide-sugar biosynthesis. Proteins placed by automatic annotation (unreviewed entries).

Sub-pathway: alpha-D-mannose 1-phosphate from D-fructose 6-phosphate
Step 1 of 2: mannose-6-phosphate isomerase (EC 5.3.1.8). Genes: Mpi (RHIDAH_R13397, A0A7K9VRX2)
  D-mannose 6-phosphate = D-fructose 6-phosphate [RHEA:12356]
Step 2 of 2: phosphomannomutase (EC 5.4.2.8). Genes: Pmm1 (RHIDAH_R09408, A0A7K9VW20)
  alpha-D-mannose 1-phosphate = D-mannose 6-phosphate [RHEA:11140]
